MapMan bin: Protein homeostasis > ubiquitin-proteasome system > 26S proteasome > 19S regulatory particle > non-ATPase components > regulatory component RPN1
Species: Brassica oleracea
Database: MapMan bin assignment (PLAZA 5.0)
Identifier: 19.2.5.2.2.1
Parent bin: Protein homeostasis > ubiquitin-proteasome system > 26S proteasome > 19S regulatory particle > non-ATPase components

Genes assigned to this bin (4):
BolC1t01065H, BolC7t40489H, BolC7t46102H, BolC8t48762H
